Ethanolamine degradation in Listeria monocytogenes 10403S

Class: Amine and polyamine degradation. Proteins placed by automatic annotation (unreviewed entries).

Member: ethanolamine ammonia-lyase (EC 4.3.1.7). Genes: eutB (LMRG_00621, A0A0H3GBB1), eutC (LMRG_00622, A0A0H3GFM0)
  ethanolamine = acetaldehyde + NH4(+) [RHEA:15313]
